A KEGG organism pathway
Organism: Leptopilina heterotoma (Eukaryotes > Animals > Insects > Hymenoptera)
Derived from the reference map by orthology, which does not show that the pathway is active here.
Only part of this genome's gene assignments is listed here.

Reactions
  1-Methylxanthine => 1-Methyluric acid. 1-Methylxanthine + H2O + Oxygen <=> 1-Methyluric acid + Hydrogen peroxide (R07942, EC 1.17.3.2). Catalysed by xanthine dehydrogenase/oxidase: ry (122503315).
  1,3,7-Trimethyluric acid => 3,6,8-Trimethylallantoin. 1,3,7-Trimethyluric acid + Oxygen + 2 H2O <=> 3,6,8-Trimethylallantoin + CO2 + Hydrogen peroxide (R07981, EC 1.7.3.3). Catalysed by urate oxidase: 122512438.
  1,7-Dimethylxanthine => 1,7-Dimethyluric acid. 1,7-Dimethylxanthine + Oxygen + H2O <=> 1,7-Dimethyluric acid + Hydrogen peroxide (R07977, EC 1.17.3.2). Catalysed by xanthine dehydrogenase/oxidase: ry.
  Theobromine => 3,7-Dimethyluric acid. Theobromine + H2O + Oxygen <=> 3,7-Dimethyluric acid + Hydrogen peroxide (R07978, EC 1.17.3.2). Catalysed by xanthine dehydrogenase/oxidase: ry.
  7-Methylxanthine => 7-Methyluric acid. 7-Methylxanthine + Oxygen + H2O <=> 7-Methyluric acid + Hydrogen peroxide (R07979, EC 1.17.3.2). Catalysed by xanthine dehydrogenase/oxidase: ry.

This pathway is Caffeine metabolism - Leptopilina heterotoma.
KEGG pathway lht00232
Class: Metabolism > Biosynthesis of other secondary metabolites
